A KEGG organism pathway
Organism: Vairimorpha ceranae (Eukaryotes > Fungi > Fungi incertae sedis > Microsporidia)
The steps and any description are KEGG's general ones. This genome's genes are matched to them by orthology.

Reactions:
- Dolichyl phosphate D-mannose + [Protein]-L-serine => (Man)1 (Ser/Thr)1. Dolichyl phosphate D-mannose + [Protein]-L-serine <=> Dolichyl phosphate + G13027 (R07620, EC 2.4.1.109). Catalysed by dolichyl-phosphate-mannose-protein mannosyltransferase: NCER_100505.

Name of this pathway: Mannose type O-glycan biosynthesis - Vairimorpha ceranae
KEGG pathway nce00515
Class: Metabolism > Glycan biosynthesis and metabolism
